MapMan bin: Cell wall organisation > cutin and suberin > alkyl-hydrocinnamate biosynthesis
Species: Anthoceros agrestis
Database: MapMan bin assignment (PLAZA 5.0)
Identifier: 21.9.2
Parent bin: Cell wall organisation > cutin and suberin
Child terms with annotated genes: Cell wall organisation > cutin and suberin > alkyl-hydrocinnamate biosynthesis > feruroyl-coenzyme A transferase (1)

Cell wall organisation > cutin and suberin > alkyl-hydrocinnamate biosynthesis > feruroyl-coenzyme A transferase (1):
AagrBONN_evm.TU.Sc2ySwM_344.4211
